Pathway: Pentose and glucuronate interconversions - Desulfobulbus oligotrophicus
KEGG pathway dog00040
Organism: Desulfobulbus oligotrophicus (Prokaryotes > Bacteria > Thermodesulfobacteriota > Desulfobulbus)
Genes are placed on KEGG's reference pathway by orthology. The organism may not use every step.
Class: Metabolism > Carbohydrate metabolism

Reactions:
  UDP-glucose <=> UDP-glucuronate. UDP-glucose + H2O + 2 NAD+ <=> UDP-glucuronate + 2 NADH + 2 H+ (R00286, EC 1.1.1.22). Catalysed by UDPglucose 6-dehydrogenase: HP555_11900.
  D-Glucuronate <=> L-Gulonate. L-Gulonate + NADP+ <=> D-Glucuronate + NADPH + H+ (R01481, EC 1.1.1.2). Catalysed by alcohol dehydrogenase (NADP+): HP555_03970.
  D-Glucose 1-phosphate => UDP-glucose. UTP + D-Glucose 1-phosphate <=> Diphosphate + UDP-glucose (R00289, EC 2.7.7.9). Catalysed by UTP--glucose-1-phosphate uridylyltransferase: galU (HP555_10635).
  D-Ribulose 5-phosphate <=> D-Xylulose 5-phosphate (R01529, EC 5.1.3.1). Catalysed by ribulose-phosphate 3-epimerase: HP555_06380.
  D-Ribulose 1-phosphate <=> Glycerone phosphate + Glycolaldehyde (R12696, EC 4.1.2.17). Catalysed by L-fuculose-phosphate aldolase: HP555_00185.
